Organism: Sediminibacterium goheungense. Proteins placed by automatic annotation (unreviewed entries).

Sub-pathway: UDP-alpha-D-glucuronate from UDP-alpha-D-glucose
Step 1 of 1: UDP-glucose 6-dehydrogenase (EC 1.1.1.22). Genes: BC659_2924 (A0A4R6ISF4)
  UDP-alpha-D-glucose + 2 NAD(+) + H2O = UDP-alpha-D-glucuronate + 2 NADH + 3 H(+) [RHEA:23596]

Pathway: UDP-alpha-D-glucuronate biosynthesis (nucleotide-sugar biosynthesis) in Sediminibacterium goheungense.
